Organism: Rattus norvegicus (translated from human by orthology)
Evidence: text mining, prediction, high-throughput screens or automatic expansion of pathway diagrams; not curated as such by hand

Text-mined or predicted regulation:
A6JJR8 acts on [this gene product] [NetworKIN; PMID 17570479]
Myc (Myc proto-oncogene protein) regulates transcription of [this gene product] [HTRIdb, RegNetwork, TRED, DoRothEA confidence D; PMID 18414489]
Transcription factors without a cited paper, each regulates transcription of [this gene product]: A0A8I5ZMQ8 [ARACNe-GTEx, PAZAR, DoRothEA confidence D]; A6JX14, Atf4, Irf9, Setdb1, Smad4 [ReMap, DoRothEA confidence D]; A6K7B1, E2f6, Pax5 [ENCODE-proximal]; E2f4, Ets1, Fos, Gata3, Hnf4a, Tfap2c, Tp53 [PAZAR, DoRothEA confidence D]; Foxa1 [ENCODE-proximal, PAZAR, DoRothEA confidence D]; Nr2c2 [JASPAR, ReMap, DoRothEA confidence C]

Target: Agps
Identifier: A0A8I5ZN98